A KEGG organism pathway
Organism: Rhizobium oryzihabitans (Prokaryotes > Bacteria > Alphaproteobacteria > Rhizobium)
Derived from the reference map by orthology, which does not show that the pathway is active here.

Reaction sequence 1
(1) Acetyl-[acyl-carrier protein] + Malonyl-[acyl-carrier protein] => Acetoacetyl-[acp]. Acetyl-[acyl-carrier protein] + Malonyl-[acyl-carrier protein] <=> Acetoacetyl-[acp] + CO2 + Acyl-carrier protein (R04355, EC 2.3.1.179, 2.3.1.41). Catalysed by 3-oxoacyl-[acyl-carrier-protein] synthase I: fabB (G3A56_10750); 3-oxoacyl-[acyl-carrier-protein] synthase II: G3A56_03145, G3A56_03150, fabF (G3A56_05345).
(2) Acetoacetyl-[acp] <=> (3R)-3-Hydroxybutanoyl-[acyl-carrier protein]. (3R)-3-Hydroxybutanoyl-[acyl-carrier protein] + NADP+ <=> Acetoacetyl-[acp] + NADPH + H+ (R04533, EC 1.1.1.100). Catalysed by 3-oxoacyl-[acyl-carrier protein] reductase: fabG (G3A56_05355), G3A56_05860, G3A56_22030.
(3) (3R)-3-Hydroxybutanoyl-[acyl-carrier protein] <=> But-2-enoyl-[acyl-carrier protein]. (3R)-3-Hydroxybutanoyl-[acyl-carrier protein] <=> But-2-enoyl-[acyl-carrier protein] + H2O (R04428, EC 4.2.1.59). Catalysed by 3-hydroxyacyl-[acyl-carrier protein] dehydratase / trans-2-decenoyl-[acyl-carrier protein] isomerase: fabA (G3A56_10745); 3-hydroxyacyl-[acyl-carrier-protein] dehydratase: G3A56_03140, fabZ (G3A56_04000).
(4) But-2-enoyl-[acyl-carrier protein] <=> Butyryl-[acp]. Butyryl-[acp] + NAD+ <=> But-2-enoyl-[acyl-carrier protein] + NADH + H+ (R04429, EC 1.3.1.9). Catalysed by enoyl-[acyl-carrier protein] reductase I: fabI (G3A56_07035), fabI (G3A56_10755). Alternatively: Butyryl-[acp] + NADP+ <=> But-2-enoyl-[acyl-carrier protein] + NADPH + H+ (R04430, EC 1.3.1.10). Catalysed by enoyl-[acyl-carrier protein] reductase I: fabI.
(5) Butyryl-[acp] + Malonyl-[acyl-carrier protein] => 3-Oxohexanoyl-[acp]. Butyryl-[acp] + Malonyl-[acyl-carrier protein] <=> 3-Oxohexanoyl-[acp] + CO2 + Acyl-carrier protein (R04952, EC 2.3.1.179, 2.3.1.41). Catalysed by 3-oxoacyl-[acyl-carrier-protein] synthase I: fabB; 3-oxoacyl-[acyl-carrier-protein] synthase II: G3A56_03145, G3A56_03150, fabF.
(6) 3-Oxohexanoyl-[acp] <=> (3R)-3-Hydroxyhexanoyl-[acyl-carrier protein]. (3R)-3-Hydroxyhexanoyl-[acyl-carrier protein] + NADP+ <=> 3-Oxohexanoyl-[acp] + NADPH + H+ (R04953, EC 1.1.1.100). Catalysed by 3-oxoacyl-[acyl-carrier protein] reductase: fabG, G3A56_05860, G3A56_22030.
(7) (3R)-3-Hydroxyhexanoyl-[acyl-carrier protein] <=> trans-Hex-2-enoyl-[acp]. (3R)-3-Hydroxyhexanoyl-[acyl-carrier protein] <=> trans-Hex-2-enoyl-[acp] + H2O (R04954, EC 4.2.1.59). Catalysed by 3-hydroxyacyl-[acyl-carrier protein] dehydratase / trans-2-decenoyl-[acyl-carrier protein] isomerase: fabA; 3-hydroxyacyl-[acyl-carrier-protein] dehydratase: G3A56_03140, fabZ.
(8) trans-Hex-2-enoyl-[acp] <=> Hexanoyl-[acp]. Hexanoyl-[acp] + NAD+ <=> trans-Hex-2-enoyl-[acp] + NADH + H+ (R04955, EC 1.3.1.9). Catalysed by enoyl-[acyl-carrier protein] reductase I: fabI. Alternatively: Hexanoyl-[acp] + NADP+ <=> trans-Hex-2-enoyl-[acp] + NADPH + H+ (R04956, EC 1.3.1.10). Catalysed by enoyl-[acyl-carrier protein] reductase I: fabI.
(9) Hexanoyl-[acp] + Malonyl-[acyl-carrier protein] => 3-Oxooctanoyl-[acp]. Hexanoyl-[acp] + Malonyl-[acyl-carrier protein] <=> 3-Oxooctanoyl-[acp] + CO2 + Acyl-carrier protein (R04957, EC 2.3.1.179, 2.3.1.41). Catalysed by 3-oxoacyl-[acyl-carrier-protein] synthase I: fabB; 3-oxoacyl-[acyl-carrier-protein] synthase II: G3A56_03145, G3A56_03150, fabF.
(10) 3-Oxooctanoyl-[acp] <=> (3R)-3-Hydroxyoctanoyl-[acyl-carrier protein]. (3R)-3-Hydroxyoctanoyl-[acyl-carrier protein] + NADP+ <=> 3-Oxooctanoyl-[acp] + NADPH + H+ (R04536, EC 1.1.1.100). Catalysed by 3-oxoacyl-[acyl-carrier protein] reductase: fabG, G3A56_05860, G3A56_22030.
(11) (3R)-3-Hydroxyoctanoyl-[acyl-carrier protein] <=> trans-Oct-2-enoyl-[acp]. (3R)-3-Hydroxyoctanoyl-[acyl-carrier protein] <=> trans-Oct-2-enoyl-[acp] + H2O (R04537, EC 4.2.1.59). Catalysed by 3-hydroxyacyl-[acyl-carrier protein] dehydratase / trans-2-decenoyl-[acyl-carrier protein] isomerase: fabA; 3-hydroxyacyl-[acyl-carrier-protein] dehydratase: G3A56_03140, fabZ.
(12) trans-Oct-2-enoyl-[acp] <=> Octanoyl-[acp]. Octanoyl-[acp] + NAD+ <=> trans-Oct-2-enoyl-[acp] + NADH + H+ (R04958, EC 1.3.1.9). Catalysed by enoyl-[acyl-carrier protein] reductase I: fabI. Alternatively: Octanoyl-[acp] + NADP+ <=> trans-Oct-2-enoyl-[acp] + NADPH + H+ (R04959, EC 1.3.1.10). Catalysed by enoyl-[acyl-carrier protein] reductase I: fabI.
(13) Octanoyl-[acp] + Malonyl-[acyl-carrier protein] => 3-Oxodecanoyl-[acp]. Octanoyl-[acp] + Malonyl-[acyl-carrier protein] <=> 3-Oxodecanoyl-[acp] + CO2 + Acyl-carrier protein (R04960, EC 2.3.1.179, 2.3.1.41). Catalysed by 3-oxoacyl-[acyl-carrier-protein] synthase I: fabB; 3-oxoacyl-[acyl-carrier-protein] synthase II: G3A56_03145, G3A56_03150, fabF.
(14) 3-Oxodecanoyl-[acp] <=> (3R)-3-Hydroxydecanoyl-[acyl-carrier protein]. (3R)-3-Hydroxydecanoyl-[acyl-carrier protein] + NADP+ <=> 3-Oxodecanoyl-[acp] + NADPH (R04534, EC 1.1.1.100). Catalysed by 3-oxoacyl-[acyl-carrier protein] reductase: fabG, G3A56_05860, G3A56_22030.
(15) (3R)-3-Hydroxydecanoyl-[acyl-carrier protein] <=> trans-Dec-2-enoyl-[acp]. (3R)-3-Hydroxydecanoyl-[acyl-carrier protein] <=> trans-Dec-2-enoyl-[acp] + H2O (R04535, EC 4.2.1.59). Catalysed by 3-hydroxyacyl-[acyl-carrier protein] dehydratase / trans-2-decenoyl-[acyl-carrier protein] isomerase: fabA; 3-hydroxyacyl-[acyl-carrier-protein] dehydratase: G3A56_03140, fabZ.
(16) trans-Dec-2-enoyl-[acp] <=> Decanoyl-[acp]. Decanoyl-[acp] + NAD+ <=> trans-Dec-2-enoyl-[acp] + NADH + H+ (R04961, EC 1.3.1.9). Catalysed by enoyl-[acyl-carrier protein] reductase I: fabI. Alternatively: Decanoyl-[acp] + NADP+ <=> trans-Dec-2-enoyl-[acp] + NADPH + H+ (R04962, EC 1.3.1.10). Catalysed by enoyl-[acyl-carrier protein] reductase I: fabI.
(17) Decanoyl-[acp] + Malonyl-[acyl-carrier protein] => 3-Oxododecanoyl-[acp]. Decanoyl-[acp] + Malonyl-[acyl-carrier protein] <=> 3-Oxododecanoyl-[acp] + CO2 + Acyl-carrier protein (R04963, EC 2.3.1.179, 2.3.1.41). Catalysed by 3-oxoacyl-[acyl-carrier-protein] synthase I: fabB; 3-oxoacyl-[acyl-carrier-protein] synthase II: G3A56_03145, G3A56_03150, fabF.
(18) 3-Oxododecanoyl-[acp] <=> (3R)-3-Hydroxydodecanoyl-[acyl-carrier protein]. (3R)-3-Hydroxydodecanoyl-[acyl-carrier protein] + NADP+ <=> 3-Oxododecanoyl-[acp] + NADPH + H+ (R04964, EC 1.1.1.100). Catalysed by 3-oxoacyl-[acyl-carrier protein] reductase: fabG, G3A56_05860, G3A56_22030.
(19) (3R)-3-Hydroxydodecanoyl-[acyl-carrier protein] <=> trans-Dodec-2-enoyl-[acp]. (3R)-3-Hydroxydodecanoyl-[acyl-carrier protein] <=> trans-Dodec-2-enoyl-[acp] + H2O (R04965, EC 4.2.1.59). Catalysed by 3-hydroxyacyl-[acyl-carrier protein] dehydratase / trans-2-decenoyl-[acyl-carrier protein] isomerase: fabA; 3-hydroxyacyl-[acyl-carrier-protein] dehydratase: G3A56_03140, fabZ.
(20) trans-Dodec-2-enoyl-[acp] <=> Dodecanoyl-[acyl-carrier protein]. Dodecanoyl-[acyl-carrier protein] + NAD+ <=> trans-Dodec-2-enoyl-[acp] + NADH + H+ (R04724, EC 1.3.1.9). Catalysed by enoyl-[acyl-carrier protein] reductase I: fabI. Alternatively: Dodecanoyl-[acyl-carrier protein] + NADP+ <=> trans-Dodec-2-enoyl-[acp] + NADPH + H+ (R04725, EC 1.3.1.10). Catalysed by enoyl-[acyl-carrier protein] reductase I: fabI.
(21) Dodecanoyl-[acyl-carrier protein] + Malonyl-[acyl-carrier protein] => 3-Oxotetradecanoyl-[acp]. Dodecanoyl-[acyl-carrier protein] + Malonyl-[acyl-carrier protein] <=> 3-Oxotetradecanoyl-[acp] + CO2 + Acyl-carrier protein (R04726, EC 2.3.1.179, 2.3.1.41). Catalysed by 3-oxoacyl-[acyl-carrier-protein] synthase I: fabB; 3-oxoacyl-[acyl-carrier-protein] synthase II: G3A56_03145, G3A56_03150, fabF.
(22) 3-Oxotetradecanoyl-[acp] <=> (3R)-3-Hydroxytetradecanoyl-[acyl-carrier protein]. (3R)-3-Hydroxytetradecanoyl-[acyl-carrier protein] + NADP+ <=> 3-Oxotetradecanoyl-[acp] + NADPH + H+ (R04566, EC 1.1.1.100). Catalysed by 3-oxoacyl-[acyl-carrier protein] reductase: fabG, G3A56_05860, G3A56_22030.
(23) (3R)-3-Hydroxytetradecanoyl-[acyl-carrier protein] <=> trans-Tetradec-2-enoyl-[acp]. (3R)-3-Hydroxytetradecanoyl-[acyl-carrier protein] <=> trans-Tetradec-2-enoyl-[acp] + H2O (R04568, EC 4.2.1.59). Catalysed by 3-hydroxyacyl-[acyl-carrier protein] dehydratase / trans-2-decenoyl-[acyl-carrier protein] isomerase: fabA; 3-hydroxyacyl-[acyl-carrier-protein] dehydratase: G3A56_03140, fabZ.
(24) trans-Tetradec-2-enoyl-[acp] <=> Tetradecanoyl-[acp]. Tetradecanoyl-[acp] + NAD+ <=> trans-Tetradec-2-enoyl-[acp] + NADH + H+ (R04966, EC 1.3.1.9). Catalysed by enoyl-[acyl-carrier protein] reductase I: fabI. Alternatively: Tetradecanoyl-[acp] + NADP+ <=> trans-Tetradec-2-enoyl-[acp] + NADPH + H+ (R04967, EC 1.3.1.10). Catalysed by enoyl-[acyl-carrier protein] reductase I: fabI.
(25) Tetradecanoyl-[acp] + Malonyl-[acyl-carrier protein] => 3-Oxohexadecanoyl-[acp]. Tetradecanoyl-[acp] + Malonyl-[acyl-carrier protein] <=> 3-Oxohexadecanoyl-[acp] + CO2 + Acyl-carrier protein (R04968, EC 2.3.1.179, 2.3.1.41). Catalysed by 3-oxoacyl-[acyl-carrier-protein] synthase I: fabB; 3-oxoacyl-[acyl-carrier-protein] synthase II: G3A56_03145, G3A56_03150, fabF.
(26) 3-Oxohexadecanoyl-[acp] <=> (3R)-3-Hydroxypalmitoyl-[acyl-carrier protein]. (3R)-3-Hydroxypalmitoyl-[acyl-carrier protein] + NADP+ <=> 3-Oxohexadecanoyl-[acp] + NADPH + H+ (R04543, EC 1.1.1.100). Catalysed by 3-oxoacyl-[acyl-carrier protein] reductase: fabG, G3A56_05860, G3A56_22030.
(27) (3R)-3-Hydroxypalmitoyl-[acyl-carrier protein] <=> trans-Hexadec-2-enoyl-[acp]. (3R)-3-Hydroxypalmitoyl-[acyl-carrier protein] <=> trans-Hexadec-2-enoyl-[acp] + H2O (R04544, EC 4.2.1.59). Catalysed by 3-hydroxyacyl-[acyl-carrier protein] dehydratase / trans-2-decenoyl-[acyl-carrier protein] isomerase: fabA; 3-hydroxyacyl-[acyl-carrier-protein] dehydratase: G3A56_03140, fabZ.
(28) trans-Hexadec-2-enoyl-[acp] <=> Hexadecanoyl-[acp]. Hexadecanoyl-[acp] + NAD+ <=> trans-Hexadec-2-enoyl-[acp] + NADH + H+ (R04969, EC 1.3.1.9). Catalysed by enoyl-[acyl-carrier protein] reductase I: fabI. Alternatively: Hexadecanoyl-[acp] + NADP+ <=> trans-Hexadec-2-enoyl-[acp] + NADPH + H+ (R04970, EC 1.3.1.10). Catalysed by enoyl-[acyl-carrier protein] reductase I: fabI.

Reaction sequence 2 (genes listed for only part of it)
(1) Acetyl-CoA <=> Malonyl-CoA. ATP + Acetyl-CoA + HCO3- <=> ADP + Orthophosphate + Malonyl-CoA (R00742, EC 6.4.1.2). Catalysed by acetyl-CoA carboxylase, biotin carboxylase subunit: accC (G3A56_04260), accC (G3A56_21315); acetyl-CoA carboxylase carboxyl transferase subunit alpha: G3A56_19930; acetyl-CoA carboxylase carboxyl transferase subunit beta: G3A56_11520; acetyl-CoA carboxylase biotin carboxyl carrier protein: G3A56_04255, accB (G3A56_21310), G3A56_21320; acetyl-CoA/propionyl-CoA/long-chain acyl-CoA carboxylase, biotin carboxylase, biotin carboxyl carrier protein: G3A56_21570.
(2) Malonyl-CoA => Malonyl-[acyl-carrier protein]. Malonyl-CoA + Acyl-carrier protein <=> CoA + Malonyl-[acyl-carrier protein] (R01626, EC 2.3.1.39). Catalysed by [acyl-carrier-protein] S-malonyltransferase: fabD (G3A56_05360).
(3) From the substrate of step 1: Acetyl-CoA => Acetyl-[acyl-carrier protein]. Reaction R01624. No gene is listed for this step.
(4) Acetyl-[acyl-carrier protein] + Malonyl-[acyl-carrier protein] => Acetoacetyl-[acp]. Reaction R04355 (fabB, G3A56_03145, G3A56_03150, fabF), as in step 1 of reaction sequence 1.
  Alternative to steps 3-4: Acetyl-CoA + Malonyl-[acyl-carrier protein] => Acetoacetyl-[acp]. Acetyl-CoA + Malonyl-[acyl-carrier protein] <=> Acetoacetyl-[acp] + CoA + CO2 (R10707, EC 2.3.1.180). Catalysed by 3-oxoacyl-[acyl-carrier-protein] synthase III: G3A56_04925, G3A56_22210.

Further reactions
  Hexadecanoic acid => Palmitoyl-CoA. ATP + Hexadecanoic acid + CoA <=> AMP + Palmitoyl-CoA + Diphosphate (R01280, EC 6.2.1.3). Catalysed by long-chain-fatty-acid---CoA ligase: G3A56_09445.
  Acyl-[acyl-carrier protein] + Malonyl-[acyl-carrier protein] => 3-Oxoacyl-[acyl-carrier protein]. Acyl-[acyl-carrier protein] + Malonyl-[acyl-carrier protein] <=> 3-Oxoacyl-[acyl-carrier protein] + CO2 + Acyl-carrier protein (R02768, EC 2.3.1.179, 2.3.1.41). Catalysed by 3-oxoacyl-[acyl-carrier-protein] synthase I: fabB; 3-oxoacyl-[acyl-carrier-protein] synthase II: G3A56_03145, G3A56_03150, fabF.
  3-Oxoacyl-[acyl-carrier protein] <=> (3R)-3-Hydroxyacyl-[acyl-carrier protein]. (3R)-3-Hydroxyacyl-[acyl-carrier protein] + NADP+ <=> 3-Oxoacyl-[acyl-carrier protein] + NADPH + H+ (R02767, EC 1.1.1.100). Catalysed by 3-oxoacyl-[acyl-carrier protein] reductase: fabG, G3A56_05860, G3A56_22030.
  (3R)-3-Hydroxyacyl-[acyl-carrier protein] <=> trans-2,3-Dehydroacyl-[acyl-carrier protein]. (3R)-3-Hydroxyacyl-[acyl-carrier protein] <=> trans-2,3-Dehydroacyl-[acyl-carrier protein] + H2O (R10208, EC 4.2.1.59). Catalysed by 3-hydroxyacyl-[acyl-carrier protein] dehydratase / trans-2-decenoyl-[acyl-carrier protein] isomerase: fabA; 3-hydroxyacyl-[acyl-carrier-protein] dehydratase: G3A56_03140, fabZ.
  trans-2,3-Dehydroacyl-[acyl-carrier protein] <=> Acyl-[acyl-carrier protein]. Acyl-[acyl-carrier protein] + NAD+ <=> trans-2,3-Dehydroacyl-[acyl-carrier protein] + NADH + H+ (R01403, EC 1.3.1.9). Catalysed by enoyl-[acyl-carrier protein] reductase I: fabI.
  trans-2,3-Dehydroacyl-[acyl-carrier protein] <=> Acyl-[acyl-carrier protein]. Acyl-[acyl-carrier protein] + NADP+ <=> trans-2,3-Dehydroacyl-[acyl-carrier protein] + NADPH + H+ (R01404, EC 1.3.1.10). Catalysed by enoyl-[acyl-carrier protein] reductase I: fabI.
  Hexadecanoyl-[acp] + Malonyl-[acyl-carrier protein] => 3-Oxostearoyl-[acp]. Hexadecanoyl-[acp] + Malonyl-[acyl-carrier protein] <=> 3-Oxostearoyl-[acp] + Acyl-carrier protein + CO2 (R07762, EC 2.3.1.179, 2.3.1.41). Catalysed by 3-oxoacyl-[acyl-carrier-protein] synthase I: fabB; 3-oxoacyl-[acyl-carrier-protein] synthase II: G3A56_03145, G3A56_03150, fabF.
  3-Oxostearoyl-[acp] <=> (3R)-3-Hydroxyoctadecanoyl-[acyl-carrier protein]. 3-Oxostearoyl-[acp] + NADPH + H+ <=> (3R)-3-Hydroxyoctadecanoyl-[acyl-carrier protein] + NADP+ (R07763, EC 1.1.1.100). Catalysed by 3-oxoacyl-[acyl-carrier protein] reductase: fabG, G3A56_05860, G3A56_22030.
  (3R)-3-Hydroxyoctadecanoyl-[acyl-carrier protein] <=> (2E)-Octadecenoyl-[acp]. (3R)-3-Hydroxyoctadecanoyl-[acyl-carrier protein] <=> (2E)-Octadecenoyl-[acp] + H2O (R07764, EC 2.3.1.-, 4.2.1.-). Catalysed by 3-hydroxyacyl-[acyl-carrier-protein] dehydratase: G3A56_03140, fabZ.
  (2E)-Octadecenoyl-[acp] <=> Octadecanoyl-[acyl-carrier protein]. (2E)-Octadecenoyl-[acp] + NADH + H+ <=> Octadecanoyl-[acyl-carrier protein] + NAD+ (R07765, EC 1.3.1.9). Catalysed by enoyl-[acyl-carrier protein] reductase I: fabI.
  trans-Dec-2-enoyl-[acp] <=> cis-Dec-3-enoyl-[acp] (R07639, EC 5.3.3.14). Catalysed by 3-hydroxyacyl-[acyl-carrier protein] dehydratase / trans-2-decenoyl-[acyl-carrier protein] isomerase: fabA.
  Long-chain fatty acid => Long-chain acyl-CoA. ATP + Long-chain fatty acid + CoA <=> AMP + Diphosphate + Long-chain acyl-CoA (R00390, EC 6.2.1.3). Catalysed by long-chain-fatty-acid---CoA ligase: G3A56_09445.

Other genes on the map
  G3A56_05350: acyl carrier protein [K02078]
  G3A56_17250: acyl carrier protein [K02078]

This pathway is Fatty acid biosynthesis - Rhizobium oryzihabitans.
KEGG pathway roy00061
Class: Metabolism > Lipid metabolism

Modules complete in this genome
  beta-Oxidation, acyl-CoA synthesis (M00086)
  Fatty acid biosynthesis, initiation (M00082)
  Fatty acid biosynthesis, elongation (M00083)
